Galactose metabolism in Staphylococcus saprophyticus subsp. saprophyticus ATCC 15305 = NCTC 7292

Class: Carbohydrate metabolism. Proteins placed by automatic annotation (unreviewed entries).

Member: UDP-glucose 4-epimerase (EC 5.1.3.2). Genes: SSP0630 (Q49ZK1)
  UDP-alpha-D-glucose = UDP-alpha-D-galactose [RHEA:22168]
